L-tryptophan biosynthesis in Ramlibacter montanisoli

Class: Amino-acid biosynthesis. Proteins placed by automatic annotation (unreviewed entries).

Sub-pathway: L-tryptophan from chorismate
Step 2 of 5: anthranilate phosphoribosyltransferase (EC 2.4.2.18). Genes: trpD (HK415_17540, A0A849K8C0)
  N-(5-phospho-beta-D-ribosyl)anthranilate + diphosphate = 5-phospho-alpha-D-ribose 1-diphosphate + anthranilate [RHEA:11768]
Step 3 of 5: phosphoribosylanthranilate isomerase (EC 5.3.1.24). Genes: trpF (HK415_02140, A0A849KBQ4)
  N-(5-phospho-beta-D-ribosyl)anthranilate = 1-(2-carboxyphenylamino)-1-deoxy-D-ribulose 5-phosphate [RHEA:21540]
Step 4 of 5: indole-3-glycerol-phosphate synthase (EC 4.1.1.48). Genes: trpC (HK415_17535, A0A849KEF1)
  1-(2-carboxyphenylamino)-1-deoxy-D-ribulose 5-phosphate + H(+) = (1S,2R)-1-C-(indol-3-yl)glycerol 3-phosphate + CO2 + H2O [RHEA:23476]
Step 5 of 5: tryptophan synthase (EC 4.2.1.20). Genes: trpB (HK415_02135, A0A849K3F3)
  (1S,2R)-1-C-(indol-3-yl)glycerol 3-phosphate + L-serine = D-glyceraldehyde 3-phosphate + L-tryptophan + H2O [RHEA:10532]
